Organism: Adlercreutzia muris. Proteins placed by automatic annotation (unreviewed entries).

Sub-pathway: 7,8-dihydrofolate from 2-amino-4-hydroxy-6-hydroxymethyl-7,8-dihydropteridine diphosphate and 4-aminobenzoate
Step 1 of 2: dihydropteroate synthase (EC 2.5.1.15); 2-amino-4-hydroxy-6-hydroxymethyldihydropteridine diphosphokinase (EC 2.7.6.3). Genes: folP (F8D48_03675, A0A7C8FPN0)
  (7,8-dihydropterin-6-yl)methyl diphosphate + 4-aminobenzoate = 7,8-dihydropteroate + diphosphate [RHEA:19949]
  6-hydroxymethyl-7,8-dihydropterin + ATP = (7,8-dihydropterin-6-yl)methyl diphosphate + AMP + H(+) [RHEA:11412]

Pathway: tetrahydrofolate biosynthesis (cofactor biosynthesis) in Adlercreutzia muris.
